Hydrogen sulfide biosynthesis in Bifiguratus adelaidae

Class: Sulfur metabolism. Proteins placed by automatic annotation (unreviewed entries).

Sub-pathway: sulfite from sulfate
Step 1 of 3: sulfate adenylyltransferase (EC 2.7.7.4); adenylyl-sulfate kinase (EC 2.7.1.25). Genes: MET3 (BZG36_00378, A0A261Y7J9)
  sulfate + ATP + H(+) = adenosine 5'-phosphosulfate + diphosphate [RHEA:18133]
  adenosine 5'-phosphosulfate + ATP = 3'-phosphoadenylyl sulfate + ADP + H(+) [RHEA:24152]
Step 2 of 3: adenylyl-sulfate kinase (EC 2.7.1.25). Genes: BZG36_02700 (A0A261Y1U9)
  adenosine 5'-phosphosulfate + ATP = 3'-phosphoadenylyl sulfate + ADP + H(+) [RHEA:24152]
